MapMan bin: Phytohormone action > signalling peptides > NCRP (non-cysteine-rich-peptide) category > phytosulfokine activity > pythosulfokine peptide receptor (PSKR)
Species: Avicennia marina
Database: MapMan bin assignment (PLAZA 5.0)
Identifier: 11.10.1.2.2
Parent bin: Phytohormone action > signalling peptides > NCRP (non-cysteine-rich-peptide) category > phytosulfokine activity

Genes assigned to this bin (4):
MSTRG.12898, MSTRG.18036, MSTRG.2081, MSTRG.6825
